MapMan bin: Protein homeostasis > protein repair
Species: Carpinus fangiana
Database: MapMan bin assignment (PLAZA 5.0)
Identifier: 19.5
Parent bin: Protein homeostasis
Child terms with annotated genes: Protein homeostasis > protein repair > protein-L-isoaspartate methyltransferase (3)

Protein homeostasis > protein repair > protein-L-isoaspartate methyltransferase (3):
Cfa009517, Cfa010506, Cfa022150
